4-aminobutanoate degradation in Pan troglodytes

Class: Amino-acid degradation. Proteins placed by automatic annotation (unreviewed entries).

Member: succinate-semialdehyde dehydrogenase (NAD(+)) (EC 1.2.1.24); succinate-semialdehyde dehydrogenase [NAD(P)(+)] (EC 1.2.1.16). Genes: ALDH5A1 (H2RAX7)
  succinate semialdehyde + NAD(+) + H2O = succinate + NADH + 2 H(+) [RHEA:13217]
